L-threonine biosynthesis in Sphingomonas spermidinifaciens

Class: Amino-acid biosynthesis. Proteins placed by automatic annotation (unreviewed entries).

Sub-pathway: L-threonine from L-aspartate
Step 1 of 5: aspartate kinase (EC 2.7.2.4). Genes: COC42_01690 (A0A2A4B5U3)
  L-aspartate + ATP = 4-phospho-L-aspartate + ADP [RHEA:23776]
Step 2 of 5: aspartate-semialdehyde dehydrogenase (EC 1.2.1.11). Genes: asd (COC42_15550, A0A2A4B0S2)
  L-aspartate 4-semialdehyde + phosphate + NADP(+) = 4-phospho-L-aspartate + NADPH + H(+) [RHEA:24284]
Step 4 of 5: homoserine kinase (EC 2.7.1.39). Genes: thrB (COC42_02550, A0A2A4B5S9)
  L-homoserine + ATP = O-phospho-L-homoserine + ADP + H(+) [RHEA:13985]
Step 5 of 5: threonine synthase (EC 4.2.3.1). Genes: COC42_08815 (A0A2A4B987)
  O-phospho-L-homoserine + H2O = L-threonine + phosphate [RHEA:10840]

Not placed at a step:
Other members. Genes: COC42_07805 (A0A2A4B950)
